Pyridoxal 5'-phosphate salvage in Singulisphaera acidiphila DSM 18658

Class: Cofactor metabolism. Proteins placed by automatic annotation (unreviewed entries).

Sub-pathway: pyridoxal 5'-phosphate from pyridoxine 5'-phosphate
Step 1 of 1: pyridoxal 5'-phosphate synthase (EC 1.4.3.5). Genes: pdxH (Sinac_2835, L0DD06)
  pyridoxine 5'-phosphate + O2 = pyridoxal 5'-phosphate + H2O2 [RHEA:15149]
  pyridoxamine 5'-phosphate + O2 + H2O = pyridoxal 5'-phosphate + H2O2 + NH4(+) [RHEA:15817]
